# Protein modification > phosphorylation > TKL protein kinase superfamily > receptor-like protein kinase (RLCK-XII)

Organism: Ceratophyllum demersum
Source: MapMan bin assignment (PLAZA 5.0)

Genes assigned to this bin (7):
CDE02G2453, CDE09G0811, CDE05G2976, CDE02G4306, CDE02G1787, CDE11G0075, CDE09G0021

Identifier: 18.4.1.42
Parent bin: Protein modification > phosphorylation > TKL protein kinase superfamily
